Polyketide sugar unit biosynthesis - Mariniflexile rhizosphaerae
KEGG pathway marf00523
Organism: Mariniflexile rhizosphaerae (Prokaryotes > Bacteria > Bacteroidota > Mariniflexile)
Derived from the reference map by orthology, which does not show that the pathway is active here.
Class: Metabolism > Metabolism of terpenoids and polyketides

dTDP-L-Rha biosynthesis, Glc-1P => dTDP-L-Rha (module M00793, complete in this genome):
(1) D-Glucose 1-phosphate => dTDP-glucose. dTTP + D-Glucose 1-phosphate <=> Diphosphate + dTDP-glucose (R02328, EC 2.7.7.24). Catalysed by glucose-1-phosphate thymidylyltransferase: CJ739_1459, CJ739_1502.
(2) dTDP-glucose => dTDP-4-oxo-6-deoxy-D-glucose. dTDP-glucose <=> dTDP-4-oxo-6-deoxy-D-glucose + H2O (R06513, EC 4.2.1.46). Catalysed by dTDP-glucose 4,6-dehydratase: CJ739_1487, CJ739_1504.
(3) dTDP-4-oxo-6-deoxy-D-glucose <=> dTDP-4-dehydro-beta-L-rhamnose (R06514, EC 5.1.3.13). Catalysed by dTDP-4-dehydrorhamnose 3,5-epimerase: CJ739_1501.
(4) dTDP-4-dehydro-beta-L-rhamnose => dTDP-L-rhamnose. dTDP-L-rhamnose + NADP+ <=> dTDP-4-dehydro-beta-L-rhamnose + NADPH + H+ (R02777, EC 1.1.1.133). Catalysed by dTDP-4-dehydrorhamnose reductase: CJ739_1500.

Modules complete in this genome:
dTDP-L-Rha biosynthesis, Glc-1P => dTDP-L-Rha (M00793)
